# Vradi0332s00110 targets

Organism: Vigna radiata
Source: PlantRegMap
Method: promoter scan with the factor's binding motif, no further support

Genes with the motif in their promoter (170):
Vradi02g07670, Vradi10g10270, Vradi08g10760, Vradi06g00370, Vradi10g11310, Vradi05g21070, Vradi0007s00780, Vradi04g02930, Vradi06g12430, Vradi0363s00110, Vradi05g04590, Vradi01g11070, Vradi07g12980, Vradi05g16230, Vradi09g07240, Vradi03g08860, Vradi08g10780, Vradi05g21370, Vradi05g10760, Vradi07g10120, Vradi08g22380, Vradi03g05570, Vradi03g08100, Vradi09g05070, Vradi07g21050,
Vradi07g18220, Vradi08g12250, Vradi06g13270, Vradi11g12510, Vradi0252s00130, Vradi08g06060, Vradi05g17180, Vradi08g05960, Vradi07g30680, Vradi05g20160, Vradi06g10800, Vradi08g16280, Vradi0043s00450, Vradi04g11510, Vradi0394s00010, Vradi08g00320, Vradi11g02550, Vradi11g06110, Vradi06g04630, Vradi0083s01290, Vradi02g10380, Vradi07g21080, Vradi03g00900, Vradi0208s00030, Vradi07g23030,
Vradi04g02700, Vradi0372s00010, Vradi0083s00350, Vradi05g15730, Vradi07g03440, Vradi06g08260, Vradi0315s00110, Vradi06g11120, Vradi04g09770, Vradi05g08890, Vradi11g11520, Vradi02g04380, Vradi01g03100, Vradi0174s00010, Vradi01g00510, Vradi05g09850, Vradi05g12490, Vradi07g07600, Vradi01g08330, Vradi10g11980, Vradi07g06140, Vradi07g26110, Vradi05g19920, Vradi08g16180, Vradi07g02800,
Vradi08g09210, Vradi07g09300, Vradi07g22830, Vradi07g30580, Vradi07g07310, Vradi07g12240, Vradi03g02920, Vradi06g11200, Vradi05g12780, Vradi08g19700, Vradi10g13170, Vradi07g07020, Vradi10g01660, Vradi08g16660, Vradi0209s00150, Vradi0194s00150, Vradi07g18750, Vradi08g11200, Vradi07g27240, Vradi03g07750, Vradi07g07890, Vradi11g12210, Vradi0043s00070, Vradi01g02350, Vradi11g04740,
Vradi07g10290, Vradi05g15550, Vradi0043s00680, Vradi08g13020, Vradi06g11840, Vradi07g30290, Vradi0303s00130, Vradi11g12050, Vradi01g02910, Vradi0083s00760, Vradi05g11410, Vradi03g02780, Vradi02g09180, Vradi05g22640, Vradi05g16120, Vradi05g17490, Vradi08g08080, Vradi0470s00010, Vradi11g09850, Vradi07g27370, Vradi07g12480, Vradi10g06330, Vradi0428s00030, Vradi07g21330, Vradi08g04110,
Vradi01g00420, Vradi05g14340, Vradi05g02560, Vradi0153s00560, Vradi05g09420, Vradi07g09140, Vradi06g05240, Vradi08g20380, Vradi02g14540, Vradi04g01260, Vradi04g00400, Vradi06g15620, Vradi06g05620, Vradi0070s00490, Vradi01g02200, Vradi0468s00010, Vradi0153s00440, Vradi07g24810, Vradi07g18970, Vradi0300s00030, Vradi0171s00190, Vradi08g22650, Vradi0258s00080, Vradi04g02250, Vradi0347s00090,
Vradi05g02150, Vradi05g15500, Vradi05g13620, Vradi05g07960, Vradi05g19200, Vradi11g13210, Vradi11g10810, Vradi05g23380, Vradi0146s00080, Vradi05g17290, Vradi08g11430, Vradi07g22730, Vradi06g04620, Vradi08g15350, Vradi04g04570, Vradi07g22920, Vradi08g00190, Vradi07g01050, Vradi0209s00050, Vradi05g09330
